Prephenate biosynthesis in Reinekea forsetii

Class: Metabolic intermediate biosynthesis. Proteins placed by automatic annotation (unreviewed entries).

Sub-pathway: prephenate from chorismate
Step 1 of 1: chorismate mutase (EC 5.4.99.5); prephenate dehydratase (EC 4.2.1.51). Genes: pheA (REIFOR_01159, A0A2K8KNB6)
  chorismate = prephenate [RHEA:13897]
  prephenate + H(+) = 3-phenylpyruvate + CO2 + H2O [RHEA:21648]
